# Vesicle trafficking > post-Golgi trafficking > coat protein recruiting > ARF-GTPase guanyl-nucleotide exchange > ARF-GEF factor (BIG)

Organism: Zostera marina
Source: MapMan bin assignment (PLAZA 5.0)

Genes assigned to this bin (6):
Zosma03g14560, Zosma03g02110, Zosma02g20250, Zosma02g15480, Zosma01g39100, Zosma06g03350

Identifier: 22.3.2.2.2
Parent bin: Vesicle trafficking > post-Golgi trafficking > coat protein recruiting > ARF-GTPase guanyl-nucleotide exchange
